A KEGG organism pathway
Organism: Orbus mooreae (Prokaryotes > Bacteria > other Gammaproteobacteria > Orbus)
The steps and any description are KEGG's general ones. This genome's genes are matched to them by orthology.

[Interactions and regulation (reference wiring, genes placed by orthology)]
qseC activates RHO11_09330 [qseB] by phosphorylation.
luxS is linked to R-THMF (relation type not given).
RHO11_11370 [expR] induces expression of RHO11_11370 [expR] and RHO11_10805 [pel].
RHO11_11370 [expR] represses expression of RHO11_11370 [expR].
crp induces expression of zur.

[Genes]
luxS (RHO11_00395): (GenBank) S-ribosylhomocysteine lyase [K07173; EC 4.4.1.21]
hfq (RHO11_11650): (GenBank) RNA chaperone Hfq [K03666]
RHO11_08535: anthranilate synthase component 1 [K01657; EC 4.1.3.27]
RHO11_07295: 3-deoxy-7-phosphoheptulonate synthase [K01626; EC 2.5.1.54]
aroG (RHO11_10965): (GenBank) 3-deoxy-7-phosphoheptulonate synthase AroG [K01626; EC 2.5.1.54]
qseC (RHO11_09325): (GenBank) quorum sensing histidine kinase QseC [K07645; EC 2.7.13.3]
RHO11_09330: response regulator [K07666]
RHO11_11370: LuxR family transcriptional regulator [K19734]
RHO11_10805: hypothetical protein [K01728; EC 4.2.2.2]
crp (RHO11_07900): (GenBank) cAMP-activated global transcriptional regulator CRP [K10914]
zur (RHO11_13120): (GenBank) zinc uptake transcriptional repressor Zur [K09823]
ribA (RHO11_03125): (GenBank) GTP cyclohydrolase II [K01497; EC 3.5.4.25]
ribD (RHO11_11275): (GenBank) bifunctional diaminohydroxyphosphoribosylaminopyrimidine deaminase/5-amino-6-(5-phosphoribosylamino)uracil reductase RibD [K11752; EC 3.5.4.26, 1.1.1.193]
lacD (RHO11_08100): (GenBank) tagatose-bisphosphate aldolase [K01635; EC 4.1.2.40]
yidC (RHO11_12230): (GenBank) membrane protein insertase YidC [K03217]
secE (RHO11_11095): (GenBank) preprotein translocase subunit SecE [K03073]
secG (RHO11_07510): (GenBank) preprotein translocase subunit SecG [K03075]
secY (RHO11_10140): (GenBank) preprotein translocase subunit SecY [K03076]
yajC (RHO11_09905): (GenBank) preprotein translocase subunit YajC [K03210]
secA (RHO11_06975): (GenBank) preprotein translocase subunit SecA [K03070; EC 7.4.2.8]
ftsY (RHO11_09225): (GenBank) signal recognition particle-docking protein FtsY [K03110]
secB (RHO11_08335): (GenBank) protein-export chaperone SecB [K03071]
ffh (RHO11_07085): (GenBank) signal recognition particle protein [K03106; EC 3.6.5.4]

Name of this pathway: Quorum sensing - Orbus mooreae
KEGG pathway omo02024
Class: Cellular Processes > Cellular community - prokaryotes
